L-threonine biosynthesis in Centipeda infelix ATCC 43532

Class: Amino-acid biosynthesis. Proteins placed by automatic annotation (unreviewed entries).

Sub-pathway: L-threonine from L-aspartate
Step 1 of 5: aspartate kinase (EC 2.7.2.4). Genes: HMPREF9334_00542 (G5GMR1)
  L-aspartate + ATP = 4-phospho-L-aspartate + ADP [RHEA:23776]
Step 2 of 5: aspartate-semialdehyde dehydrogenase (EC 1.2.1.11). Genes: asd (HMPREF9334_01290, G5GPV9)
  L-aspartate 4-semialdehyde + phosphate + NADP(+) = 4-phospho-L-aspartate + NADPH + H(+) [RHEA:24284]
Step 3 of 5: homoserine dehydrogenase (EC 1.1.1.3). Genes: HMPREF9334_00569 (G5GMT8)
  L-homoserine + NADP(+) = L-aspartate 4-semialdehyde + NADPH + H(+) [RHEA:15761]
Step 4 of 5: homoserine kinase (EC 2.7.1.39). Genes: thrB (HMPREF9334_00568, G5GMT7)
  L-homoserine + ATP = O-phospho-L-homoserine + ADP + H(+) [RHEA:13985]
